A KEGG organism pathway
Organism: Mesoterricola sediminis (Prokaryotes > Bacteria > Acidobacteriota > Mesoterricola)
The steps and any description are KEGG's general ones. This genome's genes are matched to them by orthology.

[Reactions]
2-Oxo-3-hydroxy-4-phosphobutanoate <=> O-Phospho-4-hydroxy-L-threonine. O-Phospho-4-hydroxy-L-threonine + 2-Oxoglutarate <=> 2-Oxo-3-hydroxy-4-phosphobutanoate + L-Glutamate (R05085, EC 2.6.1.52). Catalysed by phosphoserine aminotransferase: serC (METESE_11380).
3-Amino-2-oxopropyl phosphate => Pyridoxine phosphate. 3-Amino-2-oxopropyl phosphate + 1-Deoxy-D-xylulose 5-phosphate <=> Pyridoxine phosphate + Orthophosphate + 2 H2O (R05838, EC 2.6.99.2). Catalysed by pyridoxine 5-phosphate synthase: pdxJ (METESE_15400).
O-Phospho-4-hydroxy-L-threonine => 4-Hydroxy-L-threonine. O-Phospho-4-hydroxy-L-threonine + H2O <=> 4-Hydroxy-L-threonine + Orthophosphate (R05086, EC 4.2.3.1). Catalysed by threonine synthase: thrC (METESE_20800), METESE_37360.

The pathway described above: Vitamin B6 metabolism - Mesoterricola sediminis
KEGG pathway msea00750
Class: Metabolism > Metabolism of cofactors and vitamins
